# Polyamine metabolism > spermidine/spermine > synthesis > spermine synthase

Organism: Arabidopsis thaliana
Source: MapMan bin assignment (Mercator4 X4, Ensembl Plants 39)

Genes assigned to this bin (1):
- SPDS3 (spermidine synthase 3)

Identifier: 8.2.1.3
Parent bin: Polyamine metabolism > spermidine/spermine > synthesis
